Coenzyme A biosynthesis in Sulfoacidibacillus thermotolerans

Class: Cofactor biosynthesis. Proteins placed by automatic annotation (unreviewed entries).

Sub-pathway: CoA from (R)-pantothenate
Step 1 of 5: pantothenate kinase (EC 2.7.1.33). Genes: coaA (BM613_03355, A0A2U3DBB0)
  (R)-pantothenate + ATP = (R)-4'-phosphopantothenate + ADP + H(+) [RHEA:16373]
Step 3 of 5: phosphopantothenoylcysteine decarboxylase (EC 4.1.1.36); phosphopantothenate--cysteine ligase (CTP) (EC 6.3.2.5). Genes: coaBC (BM613_09035, A0A2U3D7S6)
  N-[(R)-4-phosphopantothenoyl]-L-cysteine + H(+) = (R)-4'-phosphopantetheine + CO2 [RHEA:16793]
  (R)-4'-phosphopantothenate + L-cysteine + CTP = N-[(R)-4-phosphopantothenoyl]-L-cysteine + CMP + diphosphate + H(+) [RHEA:19397]
Step 4 of 5: pantetheine-phosphate adenylyltransferase (EC 2.7.7.3). Genes: coaD (BM613_09115, A0A2U3D7T7)
  (R)-4'-phosphopantetheine + ATP + H(+) = 3'-dephospho-CoA + diphosphate [RHEA:19801]
Step 5 of 5: dephospho-CoA kinase (EC 2.7.1.24). Genes: coaE (BM613_05075, A0A2U3DA33)
  3'-dephospho-CoA + ATP = ADP + CoA + H(+) [RHEA:18245]
